Organism: Pseudomonas laurylsulfativorans. Proteins placed by automatic annotation (unreviewed entries).

Member: starch synthase (EC 2.4.1.21). Genes: glgA (B0D71_03875, A0A2S3VVI5)
  [(1->4)-alpha-D-glucosyl](n) + ADP-alpha-D-glucose = [(1->4)-alpha-D-glucosyl](n+1) + ADP + H(+) [RHEA:18189]
Other members. Genes: glgB (B0D71_03935, A0A2S3VVJ6)

Pathway: glycogen biosynthesis (glycan biosynthesis) in Pseudomonas laurylsulfativorans.
